Glycerolipid metabolism - Metallumcola ferriviriculae
KEGG pathway dbc00561
Organism: Metallumcola ferriviriculae (Prokaryotes > Bacteria > Clostridia > Metallumcola)
Projected from a reference pathway through KEGG orthologs, so not all of it need apply to this organism.
Only part of this genome's gene assignments is listed here.
Class: Metabolism > Lipid metabolism

Reactions:
  1-Acyl-sn-glycerol 3-phosphate => Phosphatidate. Phosphatidate + CoA <=> 1-Acyl-sn-glycerol 3-phosphate + Acyl-CoA (R02241, EC 2.3.1.51). Catalysed by 1-acyl-sn-glycerol-3-phosphate acyltransferase: MFMK1_002812.
  Glycerol => sn-Glycerol 3-phosphate. ATP + Glycerol <=> ADP + sn-Glycerol 3-phosphate (R00847, EC 2.7.1.30). Catalysed by glycerol kinase: glpK (MFMK1_001351), glpK (MFMK1_002806).
  Acyl phosphate + sn-Glycerol 3-phosphate => 1-Acyl-sn-glycerol 3-phosphate. Acyl phosphate + sn-Glycerol 3-phosphate <=> 1-Acyl-sn-glycerol 3-phosphate + Orthophosphate (R12241, EC 2.3.1.275). Catalysed by acyl phosphate:glycerol-3-phosphate acyltransferase: plsY (MFMK1_002797).
  D-Glycerate => 2-Phospho-D-glycerate. D-Glycerate + ATP <=> 2-Phospho-D-glycerate + ADP (R08572, EC 2.7.1.165). Catalysed by glycerate 2-kinase: MFMK1_003079.
  Acyl-[acyl-carrier protein] => Acyl phosphate. Acyl-[acyl-carrier protein] + Orthophosphate <=> Acyl phosphate + Acyl-carrier protein (R12240, EC 2.3.1.274). Catalysed by phosphate acyltransferase: plsX (MFMK1_002022).
